RNA processing > RNA surveillance > mRNA deadenylation-dependent decay > mRNA deadenylation > poly(A)-specific ribonuclease (PARN)
Hordeum vulgare, MapMan bin assignment (PLAZA 5.0)

Identifier: 16.4.2.1.1
Parent bin: RNA processing > RNA surveillance > mRNA deadenylation-dependent decay > mRNA deadenylation

Genes assigned to this bin (1):
- Horvu_MOREX_2H01G487800
